A KEGG organism pathway
Organism: Agelaius tricolor (tricolored blackbird) (Eukaryotes > Animals > Birds > Passeriformes)
Genes are placed on KEGG's reference pathway by orthology. The organism may not use every step.
Only part of this genome's gene assignments is listed here.

Genes:
* POP1 (139587326): ribonuclease P/MRP protein subunit POP1 [K01164; EC 3.1.26.5]
* 139585848: 18S ribosomal RNA [K01979]
* 139604506: 18S ribosomal RNA [K01979]
* 139605166: 18S ribosomal RNA [K01979]
* 139605335: 18S ribosomal RNA [K01979]
* 139605176: 28S ribosomal RNA [K01982]
* 139605187: 28S ribosomal RNA [K01982]
* 139585845: 5.8S ribosomal RNA [K01986]
* 139603560: 5.8S ribosomal RNA [K01986]
* 139603564: 5.8S ribosomal RNA [K01986]
* 139603586: 5.8S ribosomal RNA [K01986]
* 139603588: 5.8S ribosomal RNA [K01986]
* 139605150: 5.8S ribosomal RNA [K01986]
* CSNK2A2 (139596418): casein kinase II subunit alpha [K03097; EC 2.7.11.1]
* CSNK2A1 (139599642): casein kinase II subunit alpha [K03097; EC 2.7.11.1]
* CSNK2B (139586852): casein kinase II subunit beta [K03115]
* EIF6 (139604328): translation initiation factor 6 [K03264]
* POP5 (139598765): ribonuclease P/MRP protein subunit POP5 [K03537; EC 3.1.26.5]
* POP4 (139596232): ribonuclease P protein subunit POP4 [K03538; EC 3.1.26.5]
* RPP30 (139595614): ribonuclease P/MRP protein subunit RPP1 [K03539; EC 3.1.26.5]
* DROSHA (139603118): ribonuclease III [K03685; EC 3.1.26.3]
* GTPBP4 (139590834): nucleolar GTP-binding protein [K06943]
* RIOK1 (139602475): RIO kinase 1 [K07178; EC 2.7.11.1]
* RIOK2 (139605081): RIO kinase 2 [K07179; EC 2.7.11.1]
* 139605105: RIO kinase 2 [K07179; EC 2.7.11.1]
* NMD3 (139595145): 60S ribosomal export protein NMD3 [K07562]
* RAN (139598488): GTP-binding nuclear protein Ran [K07936]
* RCL1 (139589052): RNA 3'-terminal phosphate cyclase-like protein [K11108]
* GAR1 (139592213): H/ACA ribonucleoprotein complex subunit 1 [K11128]
* NHP2 (139597829): H/ACA ribonucleoprotein complex subunit 2 [K11129]
* DKC1 (139597360): H/ACA ribonucleoprotein complex subunit 4 [K11131; EC 5.4.99.-]
* NOB1 (139596543): RNA-binding protein NOB1 [K11883]
* XRN1 (139594927): 5'-3' exoribonuclease 1 [K12618; EC 3.1.13.-]
* XRN2 (139604212): 5'-3' exoribonuclease 2 [K12619; EC 3.1.13.-]
* SNU13 (139588078): U4/U6 small nuclear ribonucleoprotein SNU13 [K12845]
* REXO2 (139600923): oligoribonuclease [K13288; EC 3.1.-.-]
* NXT2 (139597302): NTF2-related export protein 1/2 [K14285]
* XPO1 (139597434): exportin-1 [K14290]
* NAT10 (139590596): N-acetyltransferase 10 [K14521; EC 2.3.1.-]
* RPP25L (139589338): ribonucleases P/MRP protein subunit RPP25 [K14525; EC 3.1.26.5]
* RPP25 (139596989): ribonucleases P/MRP protein subunit RPP25 [K14525; EC 3.1.26.5]
* POP7 (139586724): ribonuclease P/MRP protein subunit RPP20 [K14527; EC 3.1.26.5]
* RPP40 (139602661): ribonucleases P/MRP protein subunit RPP40 [K14530; EC 3.1.26.5]
* EFL1 (139596826): ribosome assembly protein 1 [K14536; EC 3.6.5.-]
* GNL2 (139602948): nuclear GTP-binding protein [K14537]
* GNL3L (139586136): nuclear GTP-binding protein [K14538]
* GNL3 (139595981): nuclear GTP-binding protein [K14538]
* LSG1 (139594966): large subunit GTPase 1 [K14539; EC 3.6.1.-]
* NOL6 (139589368): U3 small nucleolar RNA-associated protein 22 [K14544]
* RRP7A (139588095): ribosomal RNA-processing protein 7 [K14545]
* WDR43 (139588293): U3 small nucleolar RNA-associated protein 5 [K14546]
* UTP4 (139596531): U3 small nucleolar RNA-associated protein 4 [K14548]
* UTP15 (139589090): U3 small nucleolar RNA-associated protein 15 [K14549]
* HEATR1 (139592462): U3 small nucleolar RNA-associated protein 10 [K14550]
* WDR75 (139593516): NET1-associated nuclear protein 1 (U3 small nucleolar RNA-associated protein 17) [K14552]
* UTP18 (139602637): U3 small nucleolar RNA-associated protein 18 [K14553]
* WDR36 (139600423): U3 small nucleolar RNA-associated protein 21 [K14554]
* TBL3 (139598439): U3 small nucleolar RNA-associated protein 13 [K14555]
* WDR3 (139592873): U3 small nucleolar RNA-associated protein 12 [K14556]
* UTP6 (139601952): U3 small nucleolar RNA-associated protein 6 [K14557]
* PWP2 (139591554): periodic tryptophan protein 2 [K14558]
* MPHOSPH10 (139596934): U3 small nucleolar RNA-associated protein MPP10 [K14559]
* IMP3 (139599590): U3 small nucleolar ribonucleoprotein protein IMP3 [K14560]
* IMP4 (139586153): U3 small nucleolar ribonucleoprotein protein IMP4 [K14561]
* FBL (139586299): rRNA 2'-O-methyltransferase fibrillarin [K14563; EC 2.1.1.-]
* NOP56 (139604679): nucleolar protein 56 [K14564]
* NOP58 (139593593): nucleolar protein 58 [K14565]
* FCF1 (139589926): U3 small nucleolar RNA-associated protein 24 [K14566]
* UTP14A (139597458): U3 small nucleolar RNA-associated protein 14 [K14567]
* BMS1 (139595511): ribosome biogenesis protein BMS1 [K14569]
* REXO5 (139598131): RNA exonuclease [K14570; EC 3.1.-.-]
* REXO1 (139602066): RNA exonuclease [K14570; EC 3.1.-.-]
* NVL (139587567): ribosome biogenesis ATPase [K14571]
* MDN1 (139598846): midasin [K14572]
* RBM28 (139585634): nucleolar protein 4 [K14573]
* SBDS (139599904): ribosome maturation protein SDO1 [K14574]
* AFG2A (139602540): ATPase family gene 2 protein homolog A [K14575]
* AK6 (139604088): adenylate kinase [K18532; EC 2.7.4.3]

The pathway described above: Ribosome biogenesis in eukaryotes - Agelaius tricolor (tricolored blackbird)
KEGG pathway atrc03008
Class: Genetic Information Processing > Translation
